Tricarboxylic acid cycle in Tissierella praeacuta DSM 18095

Class: Carbohydrate metabolism. Proteins placed by automatic annotation (unreviewed entries).

Sub-pathway: succinate from succinyl-CoA (ligase route)
Step 1 of 1: succinate--CoA ligase (ADP-forming) (EC 6.2.1.5); succinate--CoA ligase (GDP-forming) (EC 6.2.1.4). Genes: sucD (SAMN02745784_02885, A0A1M4Z2T0), sucC (SAMN02745784_02884, A0A1M4Z306)
  succinate + ATP + CoA = succinyl-CoA + ADP + phosphate [RHEA:17661]
  GTP + succinate + CoA = succinyl-CoA + GDP + phosphate [RHEA:22120]
